XMP biosynthesis via salvage pathway in Microvirga lotononidis

Class: Purine metabolism. Proteins placed by automatic annotation (unreviewed entries).

Sub-pathway: XMP from xanthine
Step 1 of 1: xanthine phosphoribosyltransferase (EC 2.4.2.22); hypoxanthine phosphoribosyltransferase (EC 2.4.2.8). Genes: gpt (MicloDRAFT_00063710, I4YNV2)
  XMP + diphosphate = xanthine + 5-phospho-alpha-D-ribose 1-diphosphate [RHEA:10800]
  GMP + diphosphate = guanine + 5-phospho-alpha-D-ribose 1-diphosphate [RHEA:25424]
  IMP + diphosphate = hypoxanthine + 5-phospho-alpha-D-ribose 1-diphosphate [RHEA:17973]
